Pentose phosphate pathway in Bacillus novalis FJAT 14227
Subsystem of EMBL GEMs Bacillus novalis FJAT 14227, a genome-scale metabolic model of Bacillus novalis FJAT 14227. It holds 10 reactions and 15 genes.
The model file names no subsystems; reactions are grouped by the subsystem or pathway that their identifiers have in BiGG, VMH, KEGG or MetaCyc, so a group may be only a fragment of its pathway.

1. 2-dehydro-3-deoxy-phosphogluconate aldolase, EC 4.1.2.55
   2-Dehydro-3-deoxy-D-gluconate 6-phosphate => Glyceraldehyde 3-phosphate + Pyruvate  (cytosol)
   Genes: WP_066086621.1 or WP_066091036.1

2. Transaldolase, EC 2.2.1.2
   Glyceraldehyde 3-phosphate + Sedoheptulose 7-phosphate <=> D-Erythrose 4-phosphate + D-Fructose 6-phosphate  (cytosol)
   Genes: WP_066094909.1 or WP_066094965.1

3. Transketolase, EC 2.2.1.1
   D-Erythrose 4-phosphate + D-Xylulose 5-phosphate <=> D-Fructose 6-phosphate + Glyceraldehyde 3-phosphate  (cytosol)
   Genes: WP_066085592.1 or WP_066094959.1

4. Transketolase, EC 2.2.1.1
   Alpha-D-Ribose 5-phosphate + D-Xylulose 5-phosphate <=> Glyceraldehyde 3-phosphate + Sedoheptulose 7-phosphate  (cytosol)
   Genes: WP_066085592.1 or WP_066094959.1

5. Glucose 6-phosphate dehydrogenase, EC 1.1.1.49
   D-Glucose 6-phosphate + NADP+ <=> 6-phospho-D-glucono-1,5-lactone + H+ + NADPH  (cytosol)
   Genes: WP_082804959.1

6. 6-phosphogluconolactonase, EC 3.1.1.31
   6-phospho-D-glucono-1,5-lactone + H2O => 6-Phospho-D-gluconate + H+  (cytosol)
   Genes: WP_066091263.1

7. Phosphogluconate dehydrogenase, EC 1.1.1.44
   6-Phospho-D-gluconate + NADP+ => CO2 + NADPH + D-Ribulose 5-phosphate  (cytosol)
   Genes: WP_066091395.1 or WP_066094962.1

8. Ribulose 5-phosphate 3-epimerase, EC 5.1.3.1
   D-Ribulose 5-phosphate <=> D-Xylulose 5-phosphate  (cytosol)
   Genes: WP_066085259.1

9. Ribose-5-phosphate isomerase, EC 5.3.1.6
   Alpha-D-Ribose 5-phosphate <=> D-Ribulose 5-phosphate  (cytosol)
   Genes: WP_066087425.1 or WP_066093898.1 or WP_066094952.1

10. Glucose 6 phosphate isomerase, EC 5.3.1.9
   D-Glucose 6-phosphate <=> Beta D glucose 6 phosphate  (cytosol)
   Genes: WP_066091381.1